One subsystem of 188915.3 (emmamglass/ProbioticsAndWomensHealth), a genome-scale metabolic model of Mycobacterium engbaekii: 8 reactions and 5 genes.
The model file names no subsystems; reactions are grouped by the subsystem or pathway that their identifiers have in BiGG, VMH, KEGG or MetaCyc, so a group may be only a fragment of its pathway.
Identifiers like mhib:MHIB_02980 are KEGG genes, often of other species, which seem to stand in for this genome's matching genes.

reaction | equation | compartment | EC | gene rule | PMID
1.4.3.5 (Plastidal) | Pyridoxine phosphate + O2 → Pyridoxal phosphate + H2O2 | cytosol | 1.4.3.5 | mhib:MHIB_02980 or mhib:MHIB_11500 | -
1.4.3.5 (Plastidal) | Pyridoxamine phosphate + H2O + O2 → NH3 + Pyridoxal phosphate + H2O2 | cytosol | 1.4.3.5 | mhib:MHIB_02980 or mhib:MHIB_11500 | -
Pyridoxine:oxygen oxidoreductase (deaminating) | Pyridoxol + O2 → Pyridoxal + H2O2 | cytosol | 1.1.3.12, 1.4.3.5 | mhib:MHIB_02980 or mhib:MHIB_11500 | -
Pyridoxamine:oxygen oxidoreductase (deaminating) | PM + H2O + O2 → NH3 + H2O2 + Pyridoxal | cytosol | 1.4.3.5 | mhib:MHIB_02980 or mhib:MHIB_11500 | -
O-Phospho-4-hydroxy-L-threonine phospho-lyase (adding water) | 4-(Phosphonooxy)-threonine + H2O → 4-Hydroxy-L-threonine + Phosphate | cytosol | 4.2.3.1 | mhib:MHIB_07880 | -
O-Phospho-4-hydroxy-L-threonine:2-oxoglutarate aminotransferase | 4-(Phosphonooxy)-threonine + 2-Oxoglutarate ⇌ 2-Oxo-3-hydroxy-4-phosphobutanoate + L-Glutamate | cytosol | 2.6.1.52 | mhib:MHIB_02940 | -
NAD-dependent threonine 4-phosphate dehydrogenase | NAD + 4-(Phosphonooxy)-threonine ⇌ 2-Amino-3-oxo-4-phosphonooxybutyrate + NADH + H+ | cytosol | 1.1.1.262 | rhj:HZY79_12550 | -
rxn05116 | H+ + 2-Amino-3-oxo-4-phosphonooxybutyrate → 3-Amino-2-oxopropyl phosphate + CO2 | cytosol | - | rhj:HZY79_12550 | -

Subsystem: Vitamin B6 metabolism